A KEGG organism pathway
Organism: Yersinia aleksiciae (Prokaryotes > Bacteria > Enterobacteria > Yersinia)
The steps and any description are KEGG's general ones. This genome's genes are matched to them by orthology.

## Reaction sequence 1
(1) UDP => dUDP. dUDP + Thioredoxin disulfide + H2O <=> Thioredoxin + UDP (R02018, EC 1.17.4.1). Catalysed by ribonucleoside-diphosphate reductase alpha chain: ACZ76_04390, ACZ76_15725; ribonucleoside-diphosphate reductase beta chain: ACZ76_04395, ACZ76_15720.
(2) dUDP <=> dUTP. ATP + dUDP <=> ADP + dUTP (R02331, EC 2.7.4.6). Catalysed by nucleoside-diphosphate kinase: ACZ76_03755.
(3) dUTP => dUMP. dUTP + H2O <=> dUMP + Diphosphate (R02100, EC 3.6.1.23). Catalysed by dUTP diphosphatase: ACZ76_09490.
(4) dUMP => dTMP. dUMP + 5,10-Methylenetetrahydrofolate <=> Dihydrofolate + dTMP (R02101, EC 2.1.1.45). Catalysed by thymidylate synthase: ACZ76_04820.
(5) dTMP => dTDP. ATP + dTMP <=> ADP + dTDP (R02094, EC 2.7.4.9). Catalysed by dTMP kinase: ACZ76_17070.
(6) dTDP <=> dTTP. ATP + dTDP <=> ADP + dTTP (R02093, EC 2.7.4.6). Catalysed by nucleoside-diphosphate kinase: ACZ76_03755.

## Reaction sequence 2
(1) UMP <=> UDP. ATP + UMP <=> ADP + UDP (R00158, EC 2.7.4.22). Catalysed by uridylate kinase: ACZ76_04640.
(2) UDP <=> UTP. ATP + UDP <=> ADP + UTP (R00156, EC 2.7.4.6). Catalysed by nucleoside-diphosphate kinase: ACZ76_03755.
(3) UTP => CTP. ATP + UTP + Ammonia <=> ADP + Orthophosphate + CTP (R00571, EC 6.3.4.2). Catalysed by CTP synthase: pyrG (ACZ76_12850). Alternatively: ATP + UTP + L-Glutamine + H2O <=> ADP + Orthophosphate + CTP + L-Glutamate (R00573, EC 6.3.4.2). Catalysed by CTP synthase: pyrG.
(4) CTP <=> CDP. ATP + CDP <=> ADP + CTP (R00570, EC 2.7.4.6). Catalysed by nucleoside-diphosphate kinase: ACZ76_03755.

## Reaction sequence 3
(1) Uracil => (Z)-3-Ureidoacrylate peracid. Uracil + Reduced FMN + Oxygen <=> (Z)-3-Ureidoacrylate peracid + FMN (R09936, EC 1.14.99.46). Catalysed by pyrimidine oxygenase: ACZ76_00785; flavin reductase: ACZ76_00810.
(2) (Z)-3-Ureidoacrylate peracid => (Z)-3-Peroxyaminoacrylate. (Z)-3-Ureidoacrylate peracid + H2O <=> (Z)-3-Peroxyaminoacrylate + Carbamate (R09947, EC 3.5.1.110). Catalysed by ureidoacrylate peracid hydrolase: ACZ76_00790.
(3) (Z)-3-Peroxyaminoacrylate <=> Aminoacrylate (R09982). Catalysed by aminoacrylate peracid reductase: ACZ76_00795.
(4) Aminoacrylate => 3-Oxopropanoate. Aminoacrylate + H2O <=> 3-Oxopropanoate + Ammonia (R09983, EC 3.5.1.-). Catalysed by aminoacrylate hydrolase: ACZ76_00800.
(5) 3-Oxopropanoate => 3-Hydroxypropanoate. 3-Hydroxypropanoate + NADP+ <=> 3-Oxopropanoate + NADPH + H+ (R09289, EC 1.1.1.-). Catalysed by 3-hydroxypropanoate dehydrogenase: ACZ76_00805.

## Reaction sequence 4
(1) ADP => dADP. dADP + Thioredoxin disulfide + H2O <=> Thioredoxin + ADP (R02017, EC 1.17.4.1). Catalysed by ribonucleoside-diphosphate reductase alpha chain: ACZ76_04390, ACZ76_15725; ribonucleoside-diphosphate reductase beta chain: ACZ76_04395, ACZ76_15720.
(2) dADP => dATP. ATP + dADP <=> ADP + dATP (R01137, EC 2.7.4.6). Catalysed by nucleoside-diphosphate kinase: ACZ76_03755.
(3) New starting compound: GDP => dGDP. dGDP + Thioredoxin disulfide + H2O <=> GDP + Thioredoxin (R02019, EC 1.17.4.1). Catalysed by ribonucleoside-diphosphate reductase alpha chain: ACZ76_04390, ACZ76_15725; ribonucleoside-diphosphate reductase beta chain: ACZ76_04395, ACZ76_15720.
(4) dGDP => dGTP. ATP + dGDP <=> ADP + dGTP (R01857, EC 2.7.4.6). Catalysed by nucleoside-diphosphate kinase: ACZ76_03755.
(5) New starting compound: CDP => dCDP. dCDP + Thioredoxin disulfide + H2O <=> Thioredoxin + CDP (R02024, EC 1.17.4.1). Catalysed by ribonucleoside-diphosphate reductase alpha chain: ACZ76_04390, ACZ76_15725; ribonucleoside-diphosphate reductase beta chain: ACZ76_04395, ACZ76_15720.
(6) dCDP <=> dCTP. ATP + dCDP <=> ADP + dCTP (R02326, EC 2.7.4.6). Catalysed by nucleoside-diphosphate kinase: ACZ76_03755.
(7) New starting compound: UDP => dUDP. Reaction R02018 (ACZ76_04390, ACZ76_15725, ACZ76_04395, ACZ76_15720), as in step 1 of reaction sequence 1.
(8) dUDP <=> dUTP. Reaction R02331 (ACZ76_03755), as in step 2 of reaction sequence 1.

## Reaction sequence 5 (genes listed for only part of it)
(1) L-Glutamine => Carbamoyl phosphate. 2 ATP + L-Glutamine + HCO3- + H2O <=> 2 ADP + Orthophosphate + L-Glutamate + Carbamoyl phosphate (R00575, EC 6.3.5.5). Catalysed by carbamoyl-phosphate synthase large subunit: carB (ACZ76_12255); carbamoyl-phosphate synthase small subunit: ACZ76_12250.
(2) Carbamoyl phosphate => N-Carbamoyl-L-aspartate. Carbamoyl phosphate + L-Aspartate <=> Orthophosphate + N-Carbamoyl-L-aspartate (R01397, EC 2.1.3.2). Catalysed by aspartate carbamoyltransferase catalytic subunit: ACZ76_06700; aspartate carbamoyltransferase regulatory subunit: ACZ76_06705.
(3) N-Carbamoyl-L-aspartate <=> (S)-Dihydroorotate. (S)-Dihydroorotate + H2O <=> N-Carbamoyl-L-aspartate (R01993, EC 3.5.2.3). Catalysed by dihydroorotase: ACZ76_16995, ACZ76_06775.
(4) (S)-Dihydroorotate <=> Orotate. (S)-Dihydroorotate + Quinone <=> Orotate + Hydroquinone (R01868, EC 1.3.5.2). Catalysed by dihydroorotate dehydrogenase: ACZ76_16640.
(5) Orotate + 5-Phospho-alpha-D-ribose 1-diphosphate <=> Orotidine 5'-phosphate. Orotidine 5'-phosphate + Diphosphate <=> Orotate + 5-Phospho-alpha-D-ribose 1-diphosphate (R01870, EC 2.4.2.10). Catalysed by orotate phosphoribosyltransferase: pyrE (ACZ76_08495).
(6) Orotidine 5'-phosphate => UMP. Reaction R00965. No gene is listed for this step.

## Further reactions
3-Ureidopropionate => beta-Alanine. 3-Ureidopropionate + H2O <=> beta-Alanine + CO2 + Ammonia (R00905, EC 3.5.1.6). Catalysed by beta-ureidopropionase / N-carbamoyl-L-amino-acid hydrolase: ACZ76_13175.
(R)-3-Ureidoisobutyrate => (R)-3-Amino-2-methylpropanoate. (R)-3-Ureidoisobutyrate + H2O <=> (R)-3-Amino-2-methylpropanoate + CO2 + Ammonia (R04666, EC 3.5.1.6). Catalysed by beta-ureidopropionase / N-carbamoyl-L-amino-acid hydrolase: ACZ76_13175.
Uracil => UMP. UMP + Diphosphate <=> Uracil + 5-Phospho-alpha-D-ribose 1-diphosphate (R00966, EC 2.4.2.9). Catalysed by uracil phosphoribosyltransferase: upp (ACZ76_03490).
UMP => Uridine. UMP + H2O <=> Uridine + Orthophosphate (R00963, EC 3.1.3.5). Catalysed by 5'-nucleotidase: ACZ76_15030; 5'/3'-nucleotidase: surE (ACZ76_12990); 5'-nucleotidase / UDP-sugar diphosphatase: ushA (ACZ76_14315).
Uridine => UMP. ATP + Uridine <=> ADP + UMP (R00964, EC 2.7.1.48). Catalysed by uridine kinase: ACZ76_01955.
UMP => Uracil. UMP + H2O <=> Uracil + D-Ribose 5-phosphate (R12955, EC 3.2.2.10). Catalysed by pyrimidine/purine-5'-nucleotide nucleosidase: ACZ76_04705.
Uridine => UMP. UTP + Uridine <=> UDP + UMP (R00967). Catalysed by uridine kinase: ACZ76_01955.
Uridine => UMP. GTP + Uridine <=> GDP + UMP (R00968, EC 2.7.1.48). Catalysed by uridine kinase: ACZ76_01955.
Uridine => UMP. ITP + Uridine <=> IDP + UMP (R00970). Catalysed by uridine kinase: ACZ76_01955.
Uridine <=> Uracil. Uridine + Orthophosphate <=> Uracil + alpha-D-Ribose 1-phosphate (R01876, EC 2.4.2.2, 2.4.2.3). Catalysed by uridine phosphorylase: ACZ76_10485; purine/pyrimidine-nucleoside phosphorylase: ACZ76_13775.
Uridine => UMP. dGTP + Uridine <=> dGDP + UMP (R01880). Catalysed by uridine kinase: ACZ76_01955.
Uridine => UMP. dTTP + Uridine <=> dTDP + UMP (R02097). Catalysed by uridine kinase: ACZ76_01955.
Uridine => UMP. dCTP + Uridine <=> dCDP + UMP (R02327). Catalysed by uridine kinase: ACZ76_01955.
Uridine => UMP. dUTP + Uridine <=> dUDP + UMP (R02332). Catalysed by uridine kinase: ACZ76_01955.
dUMP => dUDP. ATP + dUMP <=> ADP + dUDP (R02098, EC 2.7.4.9). Catalysed by dTMP kinase: ACZ76_17070.
dUMP => Deoxyuridine. dUMP + H2O <=> Deoxyuridine + Orthophosphate (R02102, EC 3.1.3.5, 3.1.3.89). Catalysed by 5'-nucleotidase: ACZ76_15030; 5'/3'-nucleotidase: surE; 5'-deoxynucleotidase: ACZ76_15480; 5'-nucleotidase / UDP-sugar diphosphatase: ushA.
Deoxyuridine <=> Uracil. Deoxyuridine + Orthophosphate <=> Uracil + 2-Deoxy-D-ribose 1-phosphate (R02484, EC 2.4.2.3, 2.4.2.4). Catalysed by uridine phosphorylase: ACZ76_10485; thymidine phosphorylase: ACZ76_12030.
dTMP => Thymidine. dTMP + H2O <=> Thymidine + Orthophosphate (R01569, EC 3.1.3.5, 3.1.3.89). Catalysed by 5'-nucleotidase: ACZ76_15030; 5'/3'-nucleotidase: surE; 5'-deoxynucleotidase: ACZ76_15480; 5'-nucleotidase / UDP-sugar diphosphatase: ushA.
dTMP => Thymine. dTMP + H2O <=> Thymine + 2-Deoxy-D-ribose 1-phosphate (R12956, EC 3.2.2.10). Catalysed by pyrimidine/purine-5'-nucleotide nucleosidase: ACZ76_04705.
Thymidine <=> Thymine + 2-Deoxy-D-ribose 1-phosphate. Thymidine + Orthophosphate <=> Thymine + 2-Deoxy-D-ribose 1-phosphate (R01570, EC 2.4.2.2, 2.4.2.4). Catalysed by thymidine phosphorylase: ACZ76_12030; purine/pyrimidine-nucleoside phosphorylase: ACZ76_13775.
dTTP => dTMP. dTTP + H2O <=> dTMP + Diphosphate (R11323, EC 3.6.1.9, 3.6.1.-). Catalysed by nucleoside triphosphate diphosphatase: mazG (ACZ76_12845); nucleoside triphosphate pyrophosphatase: ACZ76_06880.
Ureidoacrylate => Aminoacrylate + Carbamate. Ureidoacrylate + H2O <=> Aminoacrylate + Carbamate (R09980, EC 3.5.1.110). Catalysed by ureidoacrylate peracid hydrolase: ACZ76_00790.
UTP => UMP. UTP + H2O <=> UMP + Diphosphate (R00662, EC 3.6.1.9, 3.6.1.-). Catalysed by nucleoside triphosphate diphosphatase: mazG; nucleoside triphosphate pyrophosphatase: ACZ76_06880; UTP pyrophosphatase: ACZ76_06355.
UTP => dUTP. UTP + Formate <=> dUTP + CO2 + H2O (R11635, EC 1.1.98.6). Catalysed by ribonucleoside-triphosphate reductase (formate): ACZ76_11680.
CTP => CMP. CTP + H2O <=> CMP + Diphosphate (R00515, EC 3.6.1.9, 3.6.1.-). Catalysed by nucleoside triphosphate diphosphatase: mazG; nucleoside triphosphate pyrophosphatase: ACZ76_06880.
CMP => Cytosine. CMP + H2O <=> Cytosine + D-Ribose 5-phosphate (R00510, EC 3.2.2.10). Catalysed by pyrimidine/purine-5'-nucleotide nucleosidase: ACZ76_04705.
Cytosine => Uracil. Cytosine + H2O <=> Uracil + Ammonia (R00974, EC 3.5.4.1). Catalysed by cytosine/creatinine deaminase: ACZ76_07980.
Cytosine <=> Cytidine. Cytidine + Orthophosphate <=> Cytosine + alpha-D-Ribose 1-phosphate (R02296, EC 2.4.2.2). Catalysed by purine/pyrimidine-nucleoside phosphorylase: ACZ76_13775.
Cytidine => CMP. ATP + Cytidine <=> ADP + CMP (R00513, EC 2.7.1.48). Catalysed by uridine kinase: ACZ76_01955.
CMP => Cytidine. CMP + H2O <=> Cytidine + Orthophosphate (R00511, EC 3.1.3.5). Catalysed by 5'-nucleotidase: ACZ76_15030; 5'/3'-nucleotidase: surE; 5'-nucleotidase / UDP-sugar diphosphatase: ushA.
Cytidine => CMP. UTP + Cytidine <=> UDP + CMP (R00516). Catalysed by uridine kinase: ACZ76_01955.
CMP <=> CDP. ATP + CMP <=> ADP + CDP (R00512, EC 2.7.4.25). Catalysed by CMP/dCMP kinase: ACZ76_16515.
dCMP => Deoxycytidine. dCMP + H2O <=> Deoxycytidine + Orthophosphate (R01664, EC 3.1.3.5, 3.1.3.89). Catalysed by 5'-nucleotidase: ACZ76_15030; 5'/3'-nucleotidase: surE; 5'-deoxynucleotidase: ACZ76_15480; 5'-nucleotidase / UDP-sugar diphosphatase: ushA.
dCMP <=> dCDP. ATP + dCMP <=> ADP + dCDP (R01665, EC 2.7.4.25). Catalysed by CMP/dCMP kinase: ACZ76_16515.
2'-Deoxy-5-hydroxymethylcytidine-5'-diphosphate => 2'-Deoxy-5-hydroxymethylcytidine-5'-triphosphate. 2'-Deoxy-5-hydroxymethylcytidine-5'-diphosphate + ATP <=> 2'-Deoxy-5-hydroxymethylcytidine-5'-triphosphate + ADP (R00139, EC 2.7.4.6). Catalysed by nucleoside-diphosphate kinase: ACZ76_03755.
Deoxycytidine => Deoxyuridine. Deoxycytidine + H2O <=> Deoxyuridine + Ammonia (R02485, EC 3.5.4.5). Catalysed by cytidine deaminase: ACZ76_01995.
dCTP => dUTP. dCTP + H2O <=> dUTP + Ammonia (R02325, EC 3.5.4.13). Catalysed by dCTP deaminase: ACZ76_01950.
Cytidine => CMP. GTP + Cytidine <=> GDP + CMP (R00517, EC 2.7.1.48). Catalysed by uridine kinase: ACZ76_01955.
Cytidine => CMP. dATP + Cytidine <=> dADP + CMP (R01548). Catalysed by uridine kinase: ACZ76_01955.
Cytidine => Uridine. Cytidine + H2O <=> Uridine + Ammonia (R01878, EC 3.5.4.5). Catalysed by cytidine deaminase: ACZ76_01995.
Cytidine => CMP. dGTP + Cytidine <=> dGDP + CMP (R02091). Catalysed by uridine kinase: ACZ76_01955.
Cytidine => CMP. dCTP + Cytidine <=> dCDP + CMP (R02371). Catalysed by uridine kinase: ACZ76_01955.
Cytidine => CMP. dUTP + Cytidine <=> dUDP + CMP (R02372). Catalysed by uridine kinase: ACZ76_01955.
CTP => dCTP. CTP + Formate <=> dCTP + CO2 + H2O (R11636, EC 1.1.98.6). Catalysed by ribonucleoside-triphosphate reductase (formate): ACZ76_11680.
5-Methylcytosine => Thymine. 5-Methylcytosine + H2O <=> Thymine + Ammonia (R01411, EC 3.5.4.1). Catalysed by cytosine/creatinine deaminase: ACZ76_07980.
2',3'-Cyclic UMP => 3'-UMP. 2',3'-Cyclic UMP + H2O <=> 3'-UMP (R03538, EC 3.1.4.16). Catalysed by 2',3'-cyclic-nucleotide 2'-phosphodiesterase / 3'-nucleotidase: ACZ76_15260, cpdB (ACZ76_11245).
3'-UMP => Uridine. 3'-UMP + H2O <=> Uridine + Orthophosphate (R01877, EC 3.1.3.6). Catalysed by 2',3'-cyclic-nucleotide 2'-phosphodiesterase / 3'-nucleotidase: ACZ76_15260, cpdB; 5'/3'-nucleotidase: surE.
2',3'-Cyclic CMP => 3'-CMP. 2',3'-Cyclic CMP + H2O <=> 3'-CMP (R03929, EC 3.1.4.16). Catalysed by 2',3'-cyclic-nucleotide 2'-phosphodiesterase / 3'-nucleotidase: ACZ76_15260, cpdB.
3'-CMP => Cytidine. 3'-CMP + H2O <=> Cytidine + Orthophosphate (R02370, EC 3.1.3.6). Catalysed by 2',3'-cyclic-nucleotide 2'-phosphodiesterase / 3'-nucleotidase: ACZ76_15260, cpdB; 5'/3'-nucleotidase: surE.

This pathway is Pyrimidine metabolism - Yersinia aleksiciae.
KEGG pathway yak00240
Class: Metabolism > Nucleotide metabolism

## Modules complete in this genome
Pyrimidine ribonucleotide biosynthesis, UMP => UDP/UTP,CDP/CTP (M00052)
Deoxyribonucleotide biosynthesis, ADP/GDP/CDP/UDP => dATP/dGTP/dCTP/dUTP (M00053)
Pyrimidine deoxyribonucleotide biosynthesis, UDP => dTTP (M00938)
Pyrimidine degradation, uracil => 3-hydroxypropanoate (M00939)
